Organism: Pelolinea submarina. Proteins placed by automatic annotation (unreviewed entries).

Member: D-alanine--D-alanine ligase (EC 6.3.2.4). Genes: ddl (DFR64_1210, A0A347ZS22)
  2 D-alanine + ATP = D-alanyl-D-alanine + ADP + phosphate + H(+) [RHEA:11224]
Member: UDP-N-acetylmuramate dehydrogenase (EC 1.3.1.98). Genes: murB (DFR64_1209, A0A347ZS23)
  UDP-N-acetyl-alpha-D-muramate + NADP(+) = UDP-N-acetyl-3-O-(1-carboxyvinyl)-alpha-D-glucosamine + NADPH + H(+) [RHEA:12248]
Member: glutamate racemase (EC 5.1.1.3). Genes: murI (DFR64_1780, A0A347ZND0)
  L-glutamate = D-glutamate [RHEA:12813]
Member: UDP-N-acetylmuramoyl-L-alanine--D-glutamate ligase (EC 6.3.2.9). Genes: murD (DFR64_1204, A0A347ZS28)
  UDP-N-acetyl-alpha-D-muramoyl-L-alanine + D-glutamate + ATP = UDP-N-acetyl-alpha-D-muramoyl-L-alanyl-D-glutamate + ADP + phosphate + H(+) [RHEA:16429]
Member: UDP-N-acetylglucosamine 1-carboxyvinyltransferase (EC 2.5.1.7). Genes: murA (DFR64_0808, A0A347ZT54)
  phosphoenolpyruvate + UDP-N-acetyl-alpha-D-glucosamine = UDP-N-acetyl-3-O-(1-carboxyvinyl)-alpha-D-glucosamine + phosphate [RHEA:18681]
Member: UDP-N-acetylmuramate--L-alanine ligase (EC 6.3.2.8). Genes: murC (DFR64_1208, A0A347ZS24)
  UDP-N-acetyl-alpha-D-muramate + L-alanine + ATP = UDP-N-acetyl-alpha-D-muramoyl-L-alanine + ADP + phosphate + H(+) [RHEA:23372]
Member: UDP-N-acetylmuramoyl-tripeptide--D-alanyl-D-alanine ligase (EC 6.3.2.10). Genes: murF (DFR64_1202, A0A347ZS30)
  D-alanyl-D-alanine + UDP-N-acetyl-alpha-D-muramoyl-L-alanyl-gamma-D-glutamyl-meso-2,6-diaminopimelate + ATP = UDP-N-acetyl-alpha-D-muramoyl-L-alanyl-gamma-D-glutamyl-meso-2,6-diaminopimeloyl-D-alanyl-D-alanine + ADP + phosphate + H(+) [RHEA:28374]
Member: phospho-N-acetylmuramoyl-pentapeptide-transferase (EC 2.7.8.13). Genes: mraY (DFR64_1203, A0A347ZS29)
  UDP-N-acetyl-alpha-D-muramoyl-L-alanyl-gamma-D-glutamyl-meso-2,6-diaminopimeloyl-D-alanyl-D-alanine + di-trans,octa-cis-undecaprenyl phosphate = di-trans,octa-cis-undecaprenyl diphospho-N-acetyl-alpha-D-muramoyl-L-alanyl-D-glutamyl-meso-2,6-diaminopimeloyl-D-alanyl-D-alanine + UMP [RHEA:28386]
Member: undecaprenyldiphospho-muramoylpentapeptide beta-N-acetylglucosaminyltransferase (EC 2.4.1.227). Genes: murG (DFR64_1206, A0A3E0AI16)
  di-trans,octa-cis-undecaprenyl diphospho-N-acetyl-alpha-D-muramoyl-L-alanyl-D-glutamyl-meso-2,6-diaminopimeloyl-D-alanyl-D-alanine + UDP-N-acetyl-alpha-D-glucosamine = di-trans,octa-cis-undecaprenyl diphospho-[N-acetyl-alpha-D-glucosaminyl-(1->4)]-N-acetyl-alpha-D-muramoyl-L-alanyl-D-glutamyl-meso-2,6-diaminopimeloyl-D-alanyl-D-alanine + UDP + H(+) [RHEA:31227]
Other members. Genes: murE (DFR64_0036, A0A347ZV98), DFR64_2347 (A0A347ZVW6), DFR64_2424 (A0A347ZW43), DFR64_2425 (A0A3E0A8G5), murJ (DFR64_1773, A0A3E0AAC1), DFR64_0512 (A0A3E0AGA0), DFR64_0815 (A0A3E0AGZ7)

Pathway: peptidoglycan biosynthesis (cell wall biogenesis) in Pelolinea submarina.
